Organism: Streptococcus acidominimus. Proteins placed by automatic annotation (unreviewed entries).

Member: tRNA-guanosine(34) preQ1 transglycosylase (EC 2.4.2.29). Genes: tgt (BU200_07960, A0A1Q8EC14)
  7-aminomethyl-7-carbaguanine + guanosine(34) in tRNA = 7-aminomethyl-7-carbaguanosine(34) in tRNA + guanine [RHEA:24104]
Member: S-adenosylmethionine:tRNA ribosyltransferase-isomerase (EC 2.4.99.17). Genes: queA (BU200_03595, A0A1Q8EEC2)
  7-aminomethyl-7-carbaguanosine(34) in tRNA + S-adenosyl-L-methionine = epoxyqueuosine(34) in tRNA + adenine + L-methionine + 2 H(+) [RHEA:32155]

Pathway: tRNA-queuosine biosynthesis (trna modification) in Streptococcus acidominimus.
